A KEGG organism pathway
Organism: Lacrimispora sinapis (Prokaryotes > Bacteria > Clostridia > Lacrimispora)
Genes are placed on KEGG's reference pathway by orthology. The organism may not use every step.
Only part of this genome's gene assignments is listed here.

Genes
ligA (VIG27_03465): DNA ligase (NAD+) [K01972; EC 6.5.1.2]
dnaN (VIG27_00010): DNA polymerase III subunit beta [K02338; EC 2.7.7.7]
holA (VIG27_13325): DNA polymerase III subunit delta [K02340; EC 2.7.7.7]
holB (VIG27_00135): DNA polymerase III subunit delta' [K02341; EC 2.7.7.7]
dnaX (VIG27_00950): DNA polymerase III subunit gamma/tau [K02343; EC 2.7.7.7]
mutS (VIG27_08470): DNA mismatch repair protein MutS [K03555]
mutL (VIG27_08475): DNA mismatch repair protein MutL [K03572]
xseA (VIG27_03900): exodeoxyribonuclease VII large subunit [K03601; EC 3.1.11.6]
xseB (VIG27_03905): exodeoxyribonuclease VII small subunit [K03602; EC 3.1.11.6]
VIG27_08010: PolC-type DNA polymerase III [K03763; EC 2.7.7.7]
VIG27_04800: DNA mismatch repair protein MutS [K07456]
recJ (VIG27_14190): single-stranded-DNA-specific exonuclease [K07462; EC 3.1.-.-]

The pathway described above: Mismatch repair - Lacrimispora sinapis
KEGG pathway lsia03430
Class: Genetic Information Processing > Replication and repair

DNA mismatch repair (MMR) is a highly conserved biological pathway that plays a key role in maintaining genomic stability. MMR corrects DNA mismatches generated during DNA replication, thereby preventing mutations from becoming permanent in dividing cells. MMR also suppresses homologous recombination and was recently shown to play a role in DNA damage signaling. Defects in MMR are associated with genome-wide instability, predisposition to certain types of cancer including HNPCC, resistance to certain chemotherapeutic agents, and abnormalities in meiosis and sterility in mammalian systems. The Escherichia coli MMR pathway has been extensively studied and is well characterized. In E. coli, the mismatch-activated MutS-MutL-ATP complex licenses MutH to incise the nearest unmethylated GATC sequence. UvrD and an exonuclease generate a gap. This gap is filled by pol III and DNA ligase. The GATC sites are then methylated by Dam. Several human MMR proteins have been identified based on their homology to E. coli MMR proteins. These include human homologs of MutS and MutL. Although E. coli MutS and MutL proteins are homodimers, human MutS and MutL homologs are heterodimers. The role of hemimethylated dGATC sites as a signal for strand discrimination is not conserved from E. coli to human. Human MMR is presumed to be nick-directed in vivo, and is thought to discriminate daughter and template strands using a strand-specific nick.
